External stimuli response > virus > tobamovirus multiplication
Durio zibethinus, MapMan bin assignment (PLAZA 5.0)

Identifier: 26.11.2
Parent bin: External stimuli response > virus
Child terms with annotated genes: External stimuli response > virus > tobamovirus multiplication > replication host factor (TOM1) (7); External stimuli response > virus > tobamovirus multiplication > replication host factor (TOM2A) (3); External stimuli response > virus > tobamovirus multiplication > replication host factor (TOM2B) (1); External stimuli response > virus > tobamovirus multiplication > small GTPase (ARL8) (6)

External stimuli response > virus > tobamovirus multiplication > replication host factor (TOM1) (7):
Duzib132G0103 Duzib251G0002 Duzib235G1409 Duzib160G0867 Duzib192G0336 Duzib268G1235 Duzib248G1239

External stimuli response > virus > tobamovirus multiplication > replication host factor (TOM2A) (3):
- Duzib068G1085
- Duzib084G0778
- Duzib205G1909

External stimuli response > virus > tobamovirus multiplication > replication host factor (TOM2B) (1):
- Duzib205G1446

External stimuli response > virus > tobamovirus multiplication > small GTPase (ARL8) (6):
- Duzib052G0536
- Duzib132G0239
- Duzib138G1753
- Duzib147G1294
- Duzib187G1004
- Duzib264G1021
